Predicted complex ABCB10-SLC24A5
Organism: Homo sapiens
Complex Portal accession: CPX-21126

Components:
1. SLC24A5 (Sodium/potassium/calcium exchanger 5, UniProt Q71RS6)
2. ABCB10 (ATP-binding cassette sub-family B member 10, mitochondrial, UniProt Q9NRK6)

hu.MAP: huMAP3_13449.1
Evidence: machine learning method evidence used in automatic assertion (ECO:0008004)